(R)-pantothenate biosynthesis in Corynebacterium falsenii

Class: Cofactor biosynthesis. Proteins placed by automatic annotation (unreviewed entries).

Sub-pathway: (R)-pantoate from 3-methyl-2-oxobutanoate
Step 1 of 2: 3-methyl-2-oxobutanoate hydroxymethyltransferase (EC 2.1.2.11). Genes: panB (D3M95_04930, A0A418Q7C7)
  (6R)-5,10-methylene-5,6,7,8-tetrahydrofolate + 3-methyl-2-oxobutanoate + H2O = 2-dehydropantoate + (6S)-5,6,7,8-tetrahydrofolate [RHEA:11824]

Sub-pathway: beta-alanine from L-aspartate
Step 1 of 1: aspartate 1-decarboxylase (EC 4.1.1.11). Genes: panD (D3M95_10090, A0A418Q520)
  L-aspartate + H(+) = beta-alanine + CO2 [RHEA:19497]

Sub-pathway: (R)-pantothenate from (R)-pantoate and beta-alanine
Step 1 of 1: pantoate--beta-alanine ligase (AMP-forming) (EC 6.3.2.1). Genes: panC (D3M95_10050, A0A418Q4Z4)
  (R)-pantoate + beta-alanine + ATP = (R)-pantothenate + AMP + diphosphate + H(+) [RHEA:10912]
